Biotin biosynthesis in Roseibium aggregatum RMAR6-6

Genome GCF_001999245.1 (Alphaproteobacteria); 5 of 8 orthologous groups present.

- UbiE, Ubiquinone/menaquinone biosynthesis C-methylase UbiE/MenG (COG2226): B0E33_RS00435 (WP_075281578.1, 265 aa), B0E33_RS03765 (WP_077290466.1, 221 aa), B0E33_RS04265 (WP_077290517.1, 239 aa), B0E33_RS04480 (WP_077290547.1, 260 aa), B0E33_RS04980 (WP_077290592.1, 223 aa), B0E33_RS05620 (WP_077290657.1, 369 aa), B0E33_RS05795 (WP_055657970.1, 241 aa), B0E33_RS05880 (WP_077290685.1, 218 aa), B0E33_RS06285 (WP_167579497.1, 271 aa), B0E33_RS09175 (WP_156912366.1, 248 aa), B0E33_RS09675 (WP_031268716.1, 249 aa), B0E33_RS12900 (WP_077291418.1, 260 aa), B0E33_RS14205 (WP_077291545.1, 224 aa), B0E33_RS14855 (WP_208997878.1, 276 aa), B0E33_RS19275 (WP_228872725.1, 320 aa), B0E33_RS22680 (WP_077292500.1, 267 aa), B0E33_RS22740 (WP_077292508.1, 266 aa), B0E33_RS23960 (WP_077292643.1, 224 aa)
- CypX, Cytochrome P450 (COG2124; EC 1.14.14.46): B0E33_RS01720 (WP_077290257.1, 411 aa), B0E33_RS11705 (WP_077291314.1, 391 aa), B0E33_RS27695 (WP_077292995.1, 476 aa), B0E33_RS30120 (WP_077294658.1, 772 aa)
  a C2-C8-saturated long-chain fatty acyl-[ACP] + 2 reduced [flavodoxin] + 3 O2 = 6-carboxyhexanoyl-[ACP] + a fatty aldehyde + 2 oxidized [flavodoxin] + 3 H2O + 3 H(+)
- BioF, 7-keto-8-aminopelargonate synthetase (COG0156; EC 2.3.1.47): B0E33_RS01110 (WP_077290152.1, 395 aa), B0E33_RS17090 (WP_077291854.1, 405 aa), B0E33_RS27905 (WP_077293021.1, 452 aa), B0E33_RS29225 (WP_077294183.1, 407 aa)
  6-carboxyhexanoyl-[ACP] + L-alanine + H(+) = (8S)-8-amino-7-oxononanoate + holo-[ACP] + CO2
- BioA, Adenosylmethionine-8-amino-7-oxononanoate aminotransferase (COG0161; EC 2.6.1.62): B0E33_RS05840 (WP_077290681.1, 451 aa), B0E33_RS07470 (WP_077290837.1, 450 aa), B0E33_RS11335 (WP_077291278.1, 446 aa), B0E33_RS11555 (WP_077293237.1, 438 aa), B0E33_RS18230 (WP_077291969.1, 451 aa), B0E33_RS26725 (WP_077292888.1, 455 aa)
  (8S)-8-amino-7-oxononanoate + S-adenosyl-L-methionine = S-adenosyl-4-methylsulfanyl-2-oxobutanoate + (7R,8S)-7,8-diammoniononanoate
- BirA2, Biotin-protein ligase (COG0340; EC 6.3.4.15): B0E33_RS17415 (WP_077291894.1, 233 aa), B0E33_RS25480 (WP_075282115.1, 257 aa)
  biotin + L-lysyl-[protein] + ATP = N(6)-biotinyl-L-lysyl-[protein] + AMP + diphosphate + H(+)
Not found in this genome: BioW (COG1424), BioD (COG0132), BioB (COG0502)
